Glyoxylate and dicarboxylate metabolism in unclassified Odoribacteraceae (metagenomic species pangenome msp_0827)
Subsystem of Gut microbiome atlas model msp_0827, a genome-scale metabolic model of unclassified Odoribacteraceae (metagenomic species pangenome msp_0827). It holds 8 reactions.
The model file names no subsystems; reactions are grouped by the subsystem or pathway that their identifiers have in BiGG, VMH, KEGG or MetaCyc, so a group may be only a fragment of its pathway.

1. hydrogen-peroxide:hydrogen-peroxide oxidoreductase, EC 1.11.1.6
   2 H2O2 -> 2 H2O + O2  (cytosol)

2. 4-Hydroxy-2-oxoglutarate glyoxylate-lyase, EC 4.1.3.16, 4.1.1.3, 4.1.2.14
   4-Hydroxy-2-oxoglutarate -> Pyruvate + Glyoxalate  (cytosol)

3. Glycolate:NADP+ oxidoreductase, EC 1.1.1.79, 1.1.1.26
   NADPH + Glyoxalate + H+ -> NADP + Glycolate  (cytosol)

4. (S)-2-Hydroxy-acid:oxygen 2-oxidoreductase, EC 1.1.3.15
   O2 + Glycolate -> H2O2 + Glyoxalate  (cytosol)

5. Glycolate:NAD+ oxidoreductase, EC 1.1.1.26, 1.1.1.29
   NADH + Glyoxalate + H+ -> NAD + Glycolate  (cytosol)

6. glycine synthase, EC 2.1.2.10
   NAD + Glycine + Tetrahydrofolate <-> NADH + CO2 + NH3 + 5-10-Methylenetetrahydrofolate  (cytosol)

7. 2-Phosphoglycolate phosphohydrolase, EC 3.1.3.18
   H2O + 2-Phosphoglycolate -> Phosphate + H+ + Glycolate  (cytosol)

8. Glycol:NAD+ oxidoreductase, EC 1.1.1.77
   NAD + 1,2-Ethanediol <-> NADH + H+ + Glycolaldehyde  (cytosol)